# Protein modification > phosphorylation > protein serine/threonine phosphatase superfamily > PPP Fe-Zn-dependent phosphatase families > PP5-class phosphatase

Organism: Cardamine hirsuta
Source: MapMan bin assignment (PLAZA 5.0)

Genes assigned to this bin (1):
- CARHR137890

Identifier: 18.4.25.1.4
Parent bin: Protein modification > phosphorylation > protein serine/threonine phosphatase superfamily > PPP Fe-Zn-dependent phosphatase families
